Organism: Solanum tuberosum
Source: MapMan bin assignment (Mercator4 v7, UniTato)

Genes assigned to this bin (3):
- Soltu.DM.03G009820
- Soltu.DM.03G009830
- Soltu.DM.05G026860

MapMan bin: Protein homeostasis > ubiquitin-proteasome system > 26S proteasome > 20S core particle > beta-type components > beta-type-5 component *(PBE)
Identifier: 19.2.5.1.2.5
Parent bin: Protein homeostasis > ubiquitin-proteasome system > 26S proteasome > 20S core particle > beta-type components
